Organism: Acidianus brierleyi. Proteins placed by automatic annotation (unreviewed entries).

Member. Genes: hypF (DFR85_13755, A0A2U9IJ27)
  C-terminal L-cysteinyl-[HypE protein] + carbamoyl phosphate + ATP + H2O = C-terminal S-carboxamide-L-cysteinyl-[HypE protein] + AMP + phosphate + diphosphate + H(+) [RHEA:55636]

Pathway: [NiFe] hydrogenase maturation (protein modification) in Acidianus brierleyi.
